Organism: Agrobacterium tumefaciens str. B6. Proteins placed by automatic annotation (unreviewed entries).

Other members. Genes: nasD (AGR4A_Lc40634, A0A822V9N5)

Pathway: nitrate reduction (assimilation) (nitrogen metabolism) in Agrobacterium tumefaciens str. B6.
